AMP biosynthesis via salvage pathway in Martinezella hainanensis

Class: Purine metabolism. Proteins placed by automatic annotation (unreviewed entries).

Sub-pathway: AMP from ADP
Step 1 of 1: adenylate kinase (EC 2.7.4.3). Genes: adk (GA0061100_102529, A0A1C3UL22)
  AMP + ATP = 2 ADP [RHEA:12973]

Sub-pathway: AMP from adenine
Step 1 of 1: adenine phosphoribosyltransferase (EC 2.4.2.7). Genes: apt (GA0061100_101579, A0A1C3U3B7)
  AMP + diphosphate = 5-phospho-alpha-D-ribose 1-diphosphate + adenine [RHEA:16609]
